Triacylglycerol biosynthesis in Bipolaris zeicola 26-R-13

Class: Glycerolipid metabolism. Proteins placed by automatic annotation (unreviewed entries).

Member: diacylglycerol O-acyltransferase (EC 2.3.1.20). Genes: COCCADRAFT_108963 (W6XT38)
  an acyl-CoA + a 1,2-diacyl-sn-glycerol = a triacyl-sn-glycerol + CoA [RHEA:10868]
